AGORA2 Enterococcus faecalis ERR2230117: Aminosugar metabolism
Organism: Enterococcus faecalis ERR2230117
10 reactions and 15 genes.

1. N-Acetylglucosamine Kinase, EC 2.7.1.59
   N-acetyl-D-glucosamine + ATP => N-acetyl-D-glucosamine 6-phosphate(2-) + ADP + H+  (cytosol)

2. N-Acetylglucosamine-6-Phosphate Deacetylase, EC 3.5.1.25
   N-acetyl-D-glucosamine 6-phosphate(2-) + H2O => Acetate + D-Glucosamine 6-phosphate  (cytosol)
   Genes: ERR2230117.contigs.RAST.CDS.2527 or ERR2230117.contigs.RAST.CDS.1116

3. Glucosamine-6-Phosphate Deaminase, EC 3.5.99.6
   D-Glucosamine 6-phosphate + H2O => D-Fructose 6-phosphate + Ammonium  (cytosol)
   Genes: ERR2230117.contigs.RAST.CDS.1246 or ERR2230117.contigs.RAST.CDS.1231

4. Glutamine-Fructose-6-Phosphate Transaminase, EC 2.6.1.16
   D-Fructose 6-phosphate + L-glutamine => D-Glucosamine 6-phosphate + L-glutamate  (cytosol)
   Genes: ERR2230117.contigs.RAST.CDS.2304

5. UDP-N-Acetylglucosamine Diphosphorylase, EC 2.7.7.23
   N-Acetyl-D-glucosamine 1-phosphate + H+ + UTP => Diphosphate + UDP-N-acetyl-alpha-D-glucosamine(2-)  (cytosol)
   Genes: ERR2230117.contigs.RAST.CDS.598 and ERR2230117.contigs.RAST.CDS.598

6. UDP-N-acetylglucosamine 2-epimerase, EC 5.1.3.14
   UDP-N-acetyl-alpha-D-glucosamine(2-) <=> UDP-N-acetyl-D-mannosamine  (cytosol)
   Genes: ERR2230117.contigs.RAST.CDS.53

7. beta-1,4-N-acetylmannosaminyltransferase, EC 2.4.1.187
   UDP-N-acetyl-D-mannosamine + Undecaprenyl diphospho N-acetyl-glucosamine <=> N-Acetyl-beta-D-mannosaminyl-1,4-N-acetyl-D- glucosaminyldiphosphoundecaprenol + H+ + UDP  (cytosol)

8. UDP-N-acetyl-D-glucosamine 2-epimerase (Hydrolysis), EC 3.2.1.183, 5.1.3.14, 5.1.3.7
   H2O + UDP-N-acetyl-alpha-D-glucosamine(2-) <=> N-acetyl-D-mannosamine + H+ + UDP  (cytosol)
   Genes: ERR2230117.contigs.RAST.CDS.53

9. UDP-N-Acetylglucosamine 4-Epimerase, EC 5.1.3.7
   UDP-N-acetyl-alpha-D-glucosamine(2-) <=> UDP-N-acetyl-D-galactosamine(2-)  (cytosol)
   Genes: ERR2230117.contigs.RAST.CDS.81 or ERR2230117.contigs.RAST.CDS.897 or ERR2230117.contigs.RAST.CDS.2319 or ERR2230117.contigs.RAST.CDS.1741 or ERR2230117.contigs.RAST.CDS.2556 or ERR2230117.contigs.RAST.CDS.338

10. UDP-N-acetylglucosamine 1-carboxyvinyltransferase (EC 2.5.1.7)
   Phosphoenolpyruvate + UDP-N-acetyl-alpha-D-glucosamine(2-) <=> phosphate + UDP-N-acetyl-3-O-(1-carboxyvinyl)-D-glucosamine  (cytosol)
   Genes: ERR2230117.contigs.RAST.CDS.1670 or ERR2230117.contigs.RAST.CDS.2700